Organism: Tarenaya hassleriana
Source: PlantRegMap
Method: promoter scan with the factor's binding motif, no further support

Genes with the motif in their promoter (1928):
LOC104826328, LOC104810973, LOC104824165, LOC104813521, LOC104802228, LOC104814926, LOC104824089, LOC104822973, LOC104798910, LOC104813457, LOC104802714, LOC104817498, LOC104807591, LOC104805378, LOC104810770, LOC104798840, LOC104827750, LOC104806793, LOC104824184, LOC104826938, LOC104818978, LOC104802176, LOC104806208, LOC104802901, LOC104811624,
LOC104802664, LOC104802097, LOC104809493, LOC104811569, LOC104805267, LOC104809117, LOC104814094, LOC104819168, LOC104827559, LOC104820857, LOC104820313, LOC104799813, LOC104808496, LOC104816667, LOC104808703, LOC104799924, LOC104827384, LOC104801167, LOC104810322, LOC104824005, LOC104822291, LOC104811914, LOC104814932, LOC104827406, LOC104805130,
LOC104811298, LOC104820180, LOC104827407, LOC104826853, LOC104807099, LOC104819974, LOC104809292, LOC104807386, LOC104811267, LOC104806519, LOC104804576, LOC104804242, LOC104820274, LOC104827262, LOC104805944, LOC104817586, LOC104822944, LOC104812471, LOC104812735, LOC104825096, LOC104800472, LOC104816601, LOC104799460, LOC104806791, LOC104818658,
LOC104800388, LOC104803527, LOC104818254, LOC104821162, LOC104820141, LOC104826454, LOC104819631, LOC104799951, LOC104804058, LOC104810014, LOC104802544, LOC104824825, LOC104810923, LOC104809264, LOC104807157, LOC104800968, LOC104823191, LOC104800415, LOC104808849, LOC104818917, LOC104800133, LOC104815280, LOC104800474, LOC104812931, LOC104808324,
LOC104798941, LOC104801687, LOC104826209, LOC104802138, LOC104817589, LOC104808422, LOC104806901, LOC104801999, LOC104804883, LOC104813583, LOC104800907, LOC104815581, LOC104822989, LOC104808683, LOC104798668, LOC104823242, LOC104825966, LOC104798566, LOC104827096, LOC104803031, LOC104822891, LOC104815851, LOC104820012, LOC104824296, LOC104800580,
LOC104827098, LOC104814127, LOC104816501, LOC104826998, LOC104802306, LOC104806011, LOC104802700, LOC104802829, LOC104827603, LOC104814006, LOC104819123, LOC104815295, LOC104810297, LOC104808568, LOC104801958, LOC104822418, LOC104823676, LOC104808222, LOC104816827, LOC104806617, LOC104814395, LOC104802883, LOC104820891, LOC104808321, LOC104825010,
LOC104801888, LOC104800122, LOC104812132, LOC104814037, LOC104808421, LOC104825785, LOC104822588, LOC104807777, LOC104813330, LOC104811148, LOC104817102, LOC104806039, LOC104810695, LOC104810606, LOC104825770, LOC104803746, LOC104823032, LOC104812828, LOC104825648, LOC104814729, LOC104805351, LOC104810873, LOC104824605, LOC104804519, LOC104798536,
LOC104827083, LOC104799069, LOC104818042, LOC104806226, LOC104803230, LOC104799625, LOC104822219, LOC104798961, LOC104815655, LOC104799189, LOC104815543, LOC104799070, LOC104821232, LOC104821041, LOC104817561, LOC104813087, LOC104812781, LOC104809077, LOC104818295, LOC104811571, LOC104819036, LOC104823089, LOC104814645, LOC104807587, LOC104824882,
LOC104801249, LOC104809080, LOC104818821, LOC104812422, LOC104821046, LOC104807781, LOC104815349, LOC104821435, LOC104808686, LOC104808152, LOC104810296, LOC104817723, LOC104820815, LOC104806452, LOC104827045, LOC104818222, LOC104805008, LOC104827111, LOC104816617, LOC104816595, LOC104812266, LOC104823578, LOC104811885, LOC104799340, LOC104815539,
LOC104815213, LOC104806376, LOC104798611, LOC104818860, LOC104817826, LOC104808600, LOC104815005, LOC104823069, LOC104822448, LOC104816286, LOC104802157, LOC104821332, LOC104811413, LOC104803054, LOC104799498, LOC104798428, LOC104823526, LOC104798459, LOC104820165, LOC104825967, LOC104808573, LOC104820013, LOC104822873, LOC104809392, LOC104822906,
LOC104805972, LOC104817062, LOC104820721, LOC104817312, LOC104806843, LOC104819410, LOC104798828, LOC104812836, LOC104819764, LOC104815756, LOC104817482, LOC104808856, LOC104817486, LOC104818625, LOC104813097, LOC104810939, LOC104810489, LOC104807893, LOC104813337, LOC104823828, LOC104806088, LOC104807031, LOC104823157, LOC104803078, LOC104820096,
LOC104823425, LOC104827124, LOC104802554, LOC104808558, LOC104806119, LOC104808542, LOC104806167, LOC104826137, LOC104821795, LOC104801250, LOC104816135, LOC104818550, LOC104820173, LOC104811315, LOC104820446, LOC104806454, LOC104811692, LOC104820024, LOC104827730, LOC104824886, LOC104800579, LOC104807246, LOC104820724, LOC104803896, LOC104821723,
LOC104811915, LOC104809332, LOC104814397, LOC104806168, LOC104802971, LOC104824393, LOC104822189, LOC104818690, LOC104803465, LOC104825200, LOC104805035, LOC104800727, LOC104820080, LOC104803544, LOC104824561, LOC104819507, LOC104817180, LOC104813195, LOC104821642, LOC104814113, LOC104803085, LOC104804944, LOC104813230, LOC104816628, LOC104802614,
LOC104814106, LOC104804044, LOC104806822, LOC104827157, LOC104824173, LOC104827453, LOC104812364, LOC104825873, LOC104816676, LOC104804787, LOC104822674, LOC104824127, LOC104804659, LOC104811117, LOC104827136, LOC104819151, LOC104801602, LOC104805903, LOC104799576, LOC104822928, LOC104826946, LOC104826162, LOC104811802, LOC104799741, LOC104819248,
LOC104808315, LOC104818115, LOC104798940, LOC104799781, LOC104818482, LOC104804504, LOC104801929, LOC104814163, LOC104808296, LOC104820748, LOC104814531, LOC104802338, LOC104815024, LOC104815687, LOC104820390, LOC104813947, LOC104798441, LOC104801823, LOC104825740, LOC104822929, LOC104813263, LOC104810169, LOC104808590, LOC104817648, LOC104808911,
LOC104807330, LOC104807030, LOC104818987, LOC104815816, LOC104826342, LOC104822665, LOC104800187, LOC104804853, LOC104812499, LOC104810732, LOC104821650, LOC104827165, LOC104816068, TRNAP-CGG, LOC104803971, LOC104799026, LOC104806202, LOC104807464, LOC104805135, LOC104802519, LOC104799785, LOC104810394, LOC104827106, LOC104802132, LOC104800368,
LOC104813864, LOC104817335, LOC104804621, LOC104800957, LOC104811230, LOC104800981, LOC104816269, LOC104822152, LOC104827324, LOC104817481, LOC104806233, LOC104817147, LOC104822370, LOC104816471, LOC104816740, LOC104817493, LOC104817759, LOC104811613, LOC104811045, LOC104802919, LOC104816356, LOC104820195, LOC104808617, LOC104804342, LOC104804936,
LOC104827762, LOC104818245, LOC104817662, LOC104816616, LOC104812103, LOC104802567, LOC104827234, LOC104802292, LOC104800129, LOC104820265, LOC104814605, LOC104825280, LOC104819326, LOC104814340, LOC104826574, LOC104826954, LOC104825333, LOC104803669, LOC104804674, LOC104809542, LOC104815925, LOC104820266, LOC104800026, LOC104812199, LOC104814462,
LOC104817596, LOC104810039, LOC104801509, LOC104820574, LOC104798338, LOC104818693, TRNAL-UAG, LOC104813262, TRNAQ-UUG, LOC104798452, LOC104821378, TRNAL-AAG, LOC104819558, LOC104803406, LOC104814390, LOC104826093, LOC104816254, LOC104819520, LOC104825175, LOC104827427, LOC104823772, LOC104811326, LOC104825399, LOC104817679, LOC104811834,
LOC104804556, LOC104813287, LOC104813296, LOC104802452, LOC104826237, LOC104819337, LOC104808763, LOC104818716, LOC104808233, LOC104823925, LOC104809337, LOC104814172, LOC104810156, LOC104807819, LOC104827402, LOC104825243, LOC104817889, LOC104811557, LOC104803157, LOC104805653, LOC104800002, LOC104800752, LOC104799727, LOC104826596, LOC104806521,
LOC104799464, LOC104809861, LOC104811689, LOC104807905, LOC104807022, LOC104811641, LOC104818382, LOC104799222, LOC104823959, LOC104822034, LOC104803717, LOC104800705, LOC104800448, LOC104823582, LOC104798891, LOC104811803, LOC104819505, LOC104818065, LOC104824682, LOC104803986, LOC104823005, LOC104807002, LOC104806189, LOC104820615, LOC104813756,
LOC104812709, LOC104818025, LOC104811278, LOC104826827, LOC104809956, LOC104824553, LOC104813923, LOC104818703, LOC104807850, LOC104822691, LOC104802035, LOC104817950, LOC104806770, LOC104802387, LOC104801246, LOC104816390, LOC104806485, LOC104804639, LOC104813278, LOC104806275, LOC104821798, LOC104807474, LOC104804435, LOC104821346, LOC104811734,
LOC104799257, LOC104815093, LOC104807800, LOC104799891, LOC104822803, LOC104825347, LOC104823354, LOC104827710, LOC104799179, LOC104798624, LOC104810581, LOC104803974, LOC104820568, LOC104818524, LOC104800914, LOC104798555, LOC104809029, LOC104818323, LOC104811732, LOC104826945, LOC104820637, LOC104818809, LOC104825855, LOC104826477, LOC104802083,
LOC104811079, LOC104819641, LOC104800761, LOC104821226, LOC104807794, LOC104806666, LOC104821198, LOC104824163, LOC104810199, LOC104816314, LOC104812342, LOC104811884, LOC104812400, LOC104812366, LOC104824299, LOC104816384, LOC104810580, LOC104806002, LOC104804047, LOC104813057, LOC104813866, LOC104813519, LOC104804053, LOC104808839, LOC104808676,
LOC104812110, LOC104806289, LOC104826447, LOC104818224, LOC104809967, LOC104825965, LOC104824586, LOC104808074, LOC104801647, LOC104816783, LOC104807716, LOC104818702, LOC104799788, LOC104799588, LOC104813642, LOC104815582, LOC104814951, LOC104820153, LOC104807487, LOC104825984, LOC104811073, LOC104808223, LOC104807576, LOC104821381, LOC104819308,
LOC104811597, LOC104800625, LOC104815886, LOC104823822, LOC104815753, LOC104806990, LOC104824062, LOC104803189, LOC104802071, LOC104812712, LOC104811801, LOC104823113, LOC104815890, LOC104810812, LOC104807363, LOC104814817, LOC104816099, LOC104818528, LOC104798606, LOC104803693, LOC104810931, LOC104827680, LOC104826575, LOC104803013, LOC104805348,
LOC104817101, LOC104818118, LOC104821013, LOC104806271, LOC104817240, LOC104812617, LOC104803779, LOC104827705, LOC104819542, LOC104805532, LOC104805721, LOC104824971, LOC104826008, LOC104799559, LOC104799878, LOC104821955, LOC104822121, LOC104800053, LOC104818801, LOC104798473, LOC104811227, LOC104816043, LOC104812613, LOC104810603, LOC104799103,
LOC104810360, LOC104810514, LOC104804455, LOC104822637, LOC104819503, LOC104800192, TRNAR-CCG, LOC104800871, LOC104804264, LOC104826200, LOC104810198, LOC104808474, LOC104806128, LOC104824788, LOC104800940, LOC104813321, LOC104826442, LOC104804870, LOC104817259, LOC104801995, LOC104810418, LOC104807586, LOC104815902, LOC104814375, LOC104816972,
LOC104800043, LOC104811789, LOC104803327, LOC104813928, LOC104803306, LOC104806757, LOC104798404, LOC104799978, LOC104814180, LOC104826276, LOC104801163, LOC104802417, LOC104808585, LOC104805624, LOC104826621, LOC104806716, LOC104803340, LOC104824365, LOC104819302, LOC104813054, LOC104814860, LOC104822519, LOC104819945, LOC104820741, LOC104798783,
LOC104802630, LOC104802225, LOC104824485, LOC104820676, LOC104812804, LOC104814697, LOC104819180, LOC104824672, LOC104815848, LOC104822191, LOC104818033, LOC104825080, LOC104812562, LOC104800303, LOC104819120, LOC104815042, LOC104800401, LOC104819906, LOC104821532, LOC104806624, LOC104822292, LOC104800906, LOC104812875, LOC104802245, LOC104804020,
LOC104810140, LOC104827629, LOC104822213, LOC104824178, LOC104800343, LOC104799574, LOC104809767, LOC104824456, LOC104802276, LOC104817699, LOC104817071, LOC104815927, LOC104822884, LOC104806281, LOC104816334, LOC104808792, LOC104810437, LOC104821438, LOC104818068, LOC104826718, LOC104801243, LOC104815972, LOC104816965, LOC104815548, LOC104802638,
LOC104826916, LOC104815887, LOC104804453, LOC104819272, LOC104811516, LOC104804079, LOC104813865, LOC104804731, LOC104802457, LOC104798966, LOC104807248, LOC104811155, LOC104801259, LOC104811969, LOC104802427, LOC104818433, LOC104800147, LOC104802288, LOC104799681, LOC104820026, LOC104812303, LOC104804805, LOC104826785, LOC104800297, LOC104814486,
LOC104807798, LOC104820475, LOC104825734, LOC104804989, LOC104807847, LOC104805946, LOC104806284, LOC104805654, LOC104827689, LOC104814233, LOC104814812, LOC104816069, LOC104811514, LOC104806276, LOC104818170, LOC104807880, LOC104804954, LOC104825236, LOC104798806, LOC104803050, LOC104805134, LOC104824502, LOC104826133, LOC104823423, LOC104814003,
LOC104808309, LOC104820958, LOC104823056, LOC104816739, LOC104823315, LOC104823088, LOC104803509, LOC104821611, LOC104820866, LOC104827686, LOC104809841, LOC104804346, LOC104822304, LOC104800634, LOC104816073, LOC104805583, LOC104819264, LOC104810951, LOC104802810, LOC104807125, LOC104818136, LOC104811013, LOC104816896, LOC104819749, LOC104806490,
LOC104819441, LOC104821691, LOC104821333, LOC104799621, LOC104814910, LOC104798879, LOC104816903, LOC104816355, LOC104827041, LOC104818622, LOC104823543, LOC104826435, LOC104823736, LOC104804513, LOC104812168, LOC104807722, LOC104827048, LOC104817206, LOC104814542, LOC104816453, LOC104818290, LOC104808680, LOC104806764, LOC104803891, LOC104806201,
LOC104821314, LOC104808282, LOC104811737, LOC104813289, LOC104809028, LOC104817040, LOC104815360, LOC104827484, LOC104801210, LOC104798752, LOC104822770, LOC104819303, LOC104802037, LOC104802617, LOC104800557, LOC104811912, LOC104807479, LOC104801227, LOC104814658, LOC104819239, LOC104820087, LOC104802372, LOC104800302, LOC104826630, LOC104802262,
LOC104810330, LOC104813383, LOC104812293, LOC104809858, LOC104804517, LOC104800055, LOC104827676, LOC104803889, LOC104807098, LOC104803237, LOC104819059, LOC104803865, LOC104813814, LOC104823473, LOC104813540, LOC104806451, LOC104825027, LOC104803923, LOC104806066, LOC104803337, LOC104801653, LOC104800843, LOC104802202, LOC104807801, LOC104806799,
LOC104818241, LOC104820052, LOC104816891, LOC104813670, LOC104799500, LOC104813433, LOC104818103, LOC104822747, LOC104819724, LOC104818315, LOC104817556, LOC104800473, LOC104822208, LOC104808004, LOC104822636, LOC104811916, LOC104807538, LOC104819643, LOC104813778, LOC104818832, LOC104817517, LOC104814425, LOC104805007, LOC104802174, LOC104807843,
LOC104799643, LOC104815013, LOC104813193, LOC104803288, LOC104823498, LOC104818130, LOC104814969, LOC104825510, LOC104827204, LOC104813308, LOC104822807, LOC104805563, LOC104821967, LOC104800582, LOC104813674, LOC104801043, LOC104825915, LOC104816990, TRNAE-UUC, LOC104817780, LOC104801674, LOC104812111, LOC104825003, LOC104803963, LOC104826495,
LOC104807908, LOC104811354, LOC104813491, LOC104826462, LOC104800193, LOC104804806, LOC104821170, LOC104802355, LOC104805801, LOC104814694, LOC104816950, LOC104826035, LOC104804430, LOC104804938, LOC104804531, LOC104808899, LOC104801576, LOC104809048, LOC104811452, LOC104819392, LOC104817949, LOC104817671, LOC104824230, LOC104809769, LOC104816666,
LOC104806404, LOC104801425, LOC104814263, LOC104810189, LOC104809576, LOC104812869, LOC104820442, LOC104803466, LOC104801105, LOC104804629, LOC104806400, LOC104805066, LOC104798716, LOC104803452, LOC104801814, LOC104824520, LOC104807806, LOC104810982, LOC104824761, LOC104805865, LOC104809695, LOC104824213, LOC104825030, LOC104816916, LOC104807106,
LOC104820275, LOC104805592, LOC104813241, LOC104815736, LOC104821246, LOC104820511, LOC104806055, LOC104819865, LOC104812440, LOC104822438, LOC104823649, LOC104807114, LOC104807676, LOC104822164, LOC104819473, LOC104822015, LOC104826871, LOC104809696, LOC104821870, LOC104800081, LOC104810974, LOC104814638, LOC104811887, LOC104824575, LOC104815549,
LOC104812043, LOC104815541, LOC104820317, LOC104813014, LOC104801117, LOC104820169, LOC104827002, LOC104809169, LOC104799492, LOC104802019, LOC104812383, LOC104815183, LOC104799144, LOC104815038, LOC104798871, LOC104801705, LOC104804357, LOC104808471, LOC104809348, LOC104820439, LOC104798352, LOC104811134, LOC104814679, LOC104801180, LOC104805442,
LOC104808545, LOC104811214, LOC104809742, LOC104816542, LOC104809818, LOC104802365, LOC104820893, LOC104823654, LOC104815942, LOC104799825, LOC104827341, LOC104813217, LOC104806439, TRNAV-CAC, LOC104822538, LOC104802748, LOC104815853, LOC104818530, LOC104818311, LOC104809498, LOC104799293, LOC104804553, LOC104824180, LOC104798567, LOC104806659,
LOC104805889, LOC104808256, LOC104823320, LOC104822804, LOC104817861, LOC104820006, LOC104823863, LOC104802478, LOC104812106, LOC104826560, LOC104817518, LOC104810698, LOC104809939, LOC104807868, LOC104811920, LOC104817480, LOC104809549, LOC104801709, LOC104820599, LOC104805768, LOC104806554, LOC104798835, LOC104805111, LOC104820695, LOC104819184,
LOC104809761, LOC104826138, LOC104812881, LOC104802200, LOC104822419, LOC104819880, LOC104803905, LOC104822607, LOC104800376, LOC104815409, LOC104815419, LOC104812685, LOC104804087, LOC104820361, LOC104808196, LOC104816611, LOC104824571, LOC104803824, LOC104804052, LOC104803074, LOC104816070, LOC104807987, LOC104801707, LOC104823986, LOC104799158,
LOC104805746, LOC104819797, LOC104801065, LOC104822757, LOC104801355, LOC104811968, LOC104805142, LOC104802568, LOC104808029, LOC104823610, LOC104806101, LOC104826717, LOC104805600, LOC104824596, LOC104824460, LOC104801231, LOC104802398, LOC104815037, LOC104803427, LOC104802559, LOC104811089, LOC104820276, LOC104818634, LOC104820853, LOC104810588,
TRNAQ-CUG, LOC104823508, LOC104823042, LOC104809476, LOC104805126, LOC104818050, LOC104805556, LOC104799634, LOC104821261, LOC104814892, LOC104804372, LOC104822776, LOC104809691, LOC104807740, LOC104826023, LOC104805397, LOC104807365, LOC104815111, LOC104807972, LOC104825367, LOC104803501, LOC104815338, LOC104819994, LOC104806068, LOC104825575,
LOC104809239, LOC104809994, LOC104823150, LOC104809760, LOC104808974, LOC104814481, LOC104807617, LOC104805045, LOC104811502, LOC104808048, LOC104802972, LOC104799548, LOC104798861, LOC104822098, LOC104824423, TRNAA-UGC, LOC104812711, LOC104827599, LOC104814993, LOC104817441, LOC104812904, LOC104804015, LOC104827269, LOC104803111, LOC104814564,
LOC104809491, LOC104810446, LOC104813771, LOC104822853, LOC104811203, LOC104821578, LOC104826077, LOC104799432, LOC104803081, LOC104811431, LOC104821557, LOC104817118, LOC104823290, LOC104812052, LOC104810610, LOC104813208, LOC104822824, LOC104825130, LOC104804963, LOC104802993, LOC104827193, LOC104822247, LOC104818766, LOC104822049, LOC104817837,
LOC104806419, LOC104821350, LOC104801349, LOC104802577, LOC104814861, LOC104809180, LOC104827248, LOC104813274, LOC104805907, LOC104826388, LOC104809762, LOC104808952, LOC104814885, LOC104818285, LOC104811299, LOC104803002, LOC104814534, TRNAS-AGA, LOC104802606, LOC104798886, LOC104825539, LOC104814682, LOC104806372, LOC104816829, LOC104824478,
LOC104827015, LOC104813459, LOC104825342, LOC104800328, LOC104811817, LOC104818515, LOC104809006, LOC104822142, LOC104799647, LOC104815866, LOC104803766, LOC104813462, LOC104825889, LOC104799382, LOC104802151, TRNAP-AGG, LOC104803861, LOC104819024, LOC104814664, LOC104808488, LOC104824931, LOC104823162, LOC104803224, LOC104816596, LOC104810181,
LOC104812205, LOC104819237, LOC104814405, LOC104824164, LOC104820199, TRNAD-GUC, LOC104815941, LOC104827485, LOC104814134, LOC104801934, LOC104826164, LOC104827071, LOC104825098, LOC104803418, LOC104810150, LOC104814303, LOC104816870, LOC104809808, LOC104824191, LOC104824888, LOC104818576, LOC104819169, LOC104825868, LOC104812403, LOC104800262,
LOC104807145, LOC104813780, LOC104807432, LOC104810649, LOC104805564, LOC104802209, LOC104805140, LOC104822237, LOC104817098, LOC104820324, LOC104807731, LOC104825005, LOC104815006, LOC104802830, LOC104820789, LOC104807147, LOC104814747, LOC104809661, LOC104799892, LOC104824259, LOC104801952, LOC104801809, LOC104824227, LOC104805873, LOC104807579,
LOC104813088, LOC104827573, LOC104808561, LOC104826466, LOC104822364, LOC104805557, LOC104807130, LOC104816332, LOC104805726, LOC104814364, LOC104819285, LOC104799941, LOC104813268, LOC104821134, LOC104816324, LOC104820662, LOC104818529, LOC104821950, LOC104809302, LOC104817489, LOC104802099, LOC104804935, LOC104825913, LOC104806412, LOC104809537,
LOC104824245, LOC104803546, LOC104816077, LOC104822930, LOC104814021, LOC104818129, LOC104823041, LOC104800653, LOC104802244, LOC104818062, LOC104809176, LOC104801154, LOC104817484, LOC104809996, LOC104817830, LOC104827007, LOC104815840, LOC104800003, LOC104808880, LOC104811676, LOC104825546, LOC104802925, LOC104798655, LOC104821875, LOC104809471,
LOC104817608, LOC104824554, LOC104827203, LOC104800058, LOC104818031, LOC104827571, LOC104806035, LOC104804727, LOC104814947, LOC104799862, LOC104812528, LOC104810358, LOC104812128, LOC104822614, LOC104807988, LOC104800992, LOC104810921, LOC104802973, LOC104826819, LOC104815632, LOC104809952, LOC104799102, LOC104801295, LOC104814052, LOC104820363,
LOC104809569, LOC104817238, LOC104824691, LOC104815204, LOC104816619, LOC104820402, LOC104819031, LOC104814128, LOC104806478, LOC104814376, LOC104809417, LOC104807361, LOC104816218, LOC104801793, LOC104826570, LOC104826961, LOC104800632, LOC104819748, LOC104827412, LOC104824662, LOC104818502, LOC104818291, LOC104815799, LOC104812580, LOC104803026,
LOC104823415, LOC104816576, LOC104818724, LOC104821388, LOC104808081, LOC104820377, LOC104804711, LOC104820029, LOC104814488, LOC104824968, LOC104823118, LOC104802747, LOC104801605, LOC104816607, LOC104825338, LOC104820717, LOC104814197, LOC104812918, LOC104813473, LOC104799764, LOC104799660, LOC104818438, LOC104822494, LOC104816806, LOC104800433,
LOC104801523, LOC104805943, LOC104799981, LOC104798438, LOC104804786, LOC104811635, LOC104807789, LOC104801589, LOC104799672, LOC104815824, LOC104817449, LOC104814601, LOC104820521, LOC104809205, LOC104815796, LOC104816828, LOC104820187, LOC104804234, LOC104801245, LOC104806723, LOC104806014, LOC104799633, LOC104819676, LOC104814903, LOC104817202,
LOC104798696, LOC104810676, LOC104804221, LOC104811513, LOC104815860, LOC104809495, LOC104818547, LOC104811372, LOC104807556, LOC104805806, LOC104816479, LOC104819322, LOC104824784, LOC104798643, LOC104800108, LOC104800134, LOC104809568, LOC104798793, LOC104822501, LOC104813174, LOC104825646, LOC104815645, LOC104802216, LOC104804896, LOC104804075,
LOC104827684, LOC104825081, LOC104806337, LOC104817801, LOC104819541, LOC104803734, LOC104821349, LOC104817614, LOC104826457, LOC104814493, LOC104815293, LOC104807679, LOC104822300, LOC104816993, LOC104811098, LOC104826959, LOC104813028, LOC104808925, LOC104805631, LOC104813960, LOC104820618, LOC104799670, LOC104826779, LOC104825745, LOC104805324,
LOC104827741, LOC104826343, LOC104816364, LOC104808673, LOC104802867, LOC104813400, LOC104807107, LOC104809912, LOC104812472, LOC104812912, LOC104811628, LOC104821570, LOC104798516, LOC104812790, LOC104805593, LOC104809988, LOC104814655, LOC104817439, LOC104807837, LOC104823010, LOC104809127, LOC104804928, LOC104826024, LOC104806819, LOC104814570,
LOC104804649, LOC104810804, LOC104803608, LOC104809879, LOC104816369, LOC104821812, LOC104819250, LOC104818551, LOC104812030, LOC104813351, LOC104808127, LOC104824410, LOC104809439, LOC104817720, LOC104801100, LOC104809541, LOC104813290, LOC104806390, LOC104807312, LOC104811797, LOC104818726, LOC104812385, LOC104808150, LOC104821175, LOC104798732,
LOC104807678, LOC104819826, LOC104809330, LOC104799996, LOC104799186, LOC104825032, LOC104821784, LOC104809940, LOC104813336, LOC104825535, LOC104818048, LOC104827218, LOC104821116, LOC104815571, LOC104817405, LOC104827325, LOC104806426, LOC104806738, LOC104809639, LOC104800708, LOC104816150, LOC104820766, LOC104806022, LOC104827544, LOC104810481,
LOC104820980, LOC104825430, LOC104798475, LOC104810401, LOC104816449, LOC104799627, LOC104799216, LOC104820325, LOC104819092, LOC104807290, LOC104812170, LOC104807051, LOC104812146, LOC104801683, LOC104818635, LOC104804835, LOC104816394, LOC104821635, LOC104808069, LOC104822826, LOC104816244, LOC104798836, LOC104819879, LOC104801442, LOC104823998,
LOC104810113, LOC104804515, LOC104820645, LOC104803185, LOC104801573, LOC104814352, LOC104826359, LOC104812722, LOC104826285, LOC104825147, LOC104816480, LOC104822594, LOC104820620, LOC104811090, LOC104818525, LOC104816674, LOC104813019, LOC104813000, LOC104801824, LOC104823110, LOC104817324, LOC104823289, LOC104823229, LOC104809254, LOC104827055,
LOC104803487, LOC104806332, LOC104819818, LOC104802017, LOC104812397, LOC104800771, LOC104827477, LOC104823880, LOC104802661, LOC104817232, LOC104806765, LOC104802716, LOC104810890, LOC104800132, LOC104818648, LOC104813023, LOC104798526, LOC104824078, LOC104817428, LOC104825141, LOC104803392, LOC104822616, LOC104823737, LOC104820735, LOC104822426,
LOC104813086, LOC104815938, LOC104821113, LOC104814894, LOC104816930, LOC104810405, LOC104825129, LOC104815282, LOC104801517, LOC104805555, LOC104811760, LOC104806058, LOC104803135, LOC104800624, LOC104803067, LOC104826056, LOC104810882, LOC104799320, LOC104801027, LOC104813186, LOC104806510, LOC104819111, LOC104809280, LOC104812855, LOC104813682,
LOC104810229, TRNAR-UCU, LOC104809783, LOC104800539, LOC104809076, LOC104801627, LOC104821362, LOC104825820, LOC104823245, LOC104814574, LOC104823221, LOC104800385, LOC104808675, LOC104811004, LOC104803514, LOC104812358, LOC104824813, LOC104822198, LOC104820792, LOC104827150, LOC104804195, LOC104815917, LOC104800021, LOC104819327, LOC104798647,
LOC104809088, LOC104799706, LOC104821345, LOC104804660, LOC104817358, LOC104807500, LOC104827451, LOC104819731, LOC104816182, LOC104812182, LOC104801526, LOC104808049, LOC104804933, LOC104798939, LOC104821173, LOC104826795, LOC104799164, LOC104817331, LOC104819448, LOC104819037, LOC104810298, LOC104815686, LOC104800525, LOC104809453, LOC104822805,
LOC104804859, LOC104801613, LOC104817843, LOC104805971, LOC104807512, LOC104800270, LOC104825207, LOC104812277, LOC104801129, LOC104825877, LOC104826889, LOC104798565, LOC104801441, LOC104811309, LOC104826151, LOC104809499, LOC104813453, LOC104826794, LOC104814417, LOC104816895, LOC104805278, LOC104825390, LOC104816649, LOC104806371, LOC104804180,
LOC104822186, LOC104819422, LOC104798347, LOC104827458, LOC104822141, LOC104817923, LOC104825321, LOC104802750, LOC104822313, LOC104822234, LOC104815512, LOC104801408, LOC104811009, LOC104820564, LOC104799610, LOC104806747, LOC104809664, LOC104798582, LOC104803422, LOC104822255, LOC104798918, TRNAW-CCA, LOC104798717, LOC104801075, LOC104817294,
LOC104801873, LOC104822514, LOC104820852, LOC104820871, LOC104812551, LOC104806344, LOC104811836, LOC104810059, LOC104821157, LOC104820142, LOC104823542, LOC104800130, LOC104808760, LOC104805714, LOC104807245, LOC104813597, LOC104822371, LOC104808563, LOC104806664, LOC104812386, LOC104811800, LOC104818101, LOC104810723, LOC104804784, LOC104803068,
LOC104817129, LOC104814741, LOC104813436, LOC104806715, LOC104823025, LOC104812246, LOC104826544, LOC104799657, LOC104826075, LOC104801712, LOC104801673, LOC104824663, LOC104799050, LOC104809850, LOC104809738, LOC104821301, LOC104810609, LOC104822072, LOC104804544, LOC104808439, LOC104799049, LOC104800526, LOC104824669, LOC104804220, LOC104825194,
LOC104812015, LOC104820621, LOC104802342, LOC104822578, LOC104815151, LOC104812013, LOC104808927, LOC104804658, LOC104826984, LOC104819325, LOC104808437, LOC104806229, LOC104817555, LOC104815163, LOC104818935, LOC104805792, LOC104825377, LOC104819831, LOC104808466, LOC104825763, LOC104825569, LOC104806272, LOC104813015, LOC104812824, LOC104800403,
LOC104810829, LOC104810828, LOC104812269, LOC104815962, LOC104808227, LOC104811754, LOC104804243, LOC104811211, LOC104816271, LOC104816385, LOC104822079, LOC104814957, LOC104822942, LOC104803961, LOC104812184, LOC104816823, LOC104803748, LOC104806278, LOC104820513, LOC104819811, LOC104812206, LOC104804253, LOC104825714, LOC104802180, LOC104806623,
LOC104798451, LOC104801248, LOC104802366

Regulon: LOC104804674 targets
Product: floral homeotic protein APETALA 2
